EMBL GEMs Rubinisphaera brasiliensis DSM 5305: Membrane bioenergetics
Organism: Rubinisphaera brasiliensis DSM 5305
3 reactions and 1 gene.
The model file names no subsystems; reactions are grouped by the subsystem or pathway that their identifiers have in BiGG, VMH, KEGG or MetaCyc, so a group may be only a fragment of its pathway.

reaction | equation | compartment | EC | gene rule | PMID
FMN reductase  NADPH dependent | FMN + H+ + NADPH -> NADP+ + Flavin mononucleotide reduced | cytosol | - | - | -
Menauinol oxidase  72 protons | 4 H+ [cytosol] + 0.5 O2 [cytosol] + Menaquinol 7 [cytosol] -> H2O [cytosol] + 4 H+ [extracellular space] + Menaquinone 7 [cytosol] | several | - | - | -
NADH dehydrogenase  Menaquinone 7  no proton | H+ + NADH + Menaquinone 7 -> NAD+ + Menaquinol 7 | cytosol | - | WP_013626428.1 | -